Pathway: O-Antigen repeat unit biosynthesis - Planococcus liqunii
KEGG pathway pliq00542
Organism: Planococcus liqunii (Prokaryotes > Bacteria > Bacilli > Planococcus)
Derived from the reference map by orthology, which does not show that the pathway is active here.
Only part of this genome's gene assignments is listed here.
Class: Metabolism > Glycan biosynthesis and metabolism

Genes
- QWY22_13985: MraY family glycosyltransferase [K02851; EC 2.7.8.33, 2.7.8.35]
